A KEGG organism pathway
Organism: Mycoplasmopsis glycophila (Prokaryotes > Bacteria > Mycoplasmatota > Mycoplasmopsis)
Derived from the reference map by orthology, which does not show that the pathway is active here.

Interactions and regulation (reference wiring, genes placed by orthology)
- ptsI activates ptsH by phosphorylation.
- ptsH activates MCYN0757/NCTC10194_00583 [crr], treB, the complex of ulaA + ulaC + sgaB and glcB by phosphorylation.
- MCYN0757/NCTC10194_00583 [crr] is linked to D-Glucose 6-phosphate (relation type not given).
- glcB is linked to D-Glucose 6-phosphate (relation type not given).
- MCYN0757/NCTC10194_00583 [crr] is linked to Maltose 6'-phosphate/D-Glucose 6-phosphate (relation type not given).
- treB is linked to Sucrose 6-phosphate (relation type not given).
- MCYN0757/NCTC10194_00583 [crr] is linked to Arbutin 6-phosphate/Salicin 6-phosphate/6-Phospho-beta-D-glucosyl-(1,4)-D-glucose (relation type not given).
- MCYN0757/NCTC10194_00583 [crr] is linked to N-Acetylmuramic acid 6-phosphate (relation type not given).
- MCYN0757/NCTC10194_00583 [crr] is linked to alpha,alpha'-Trehalose 6-phosphate (relation type not given).
- The complex of ulaA + ulaC + sgaB is linked to L-Ascorbate 6-phosphate (relation type not given).
- D-Glucose is linked to MCYN0757/NCTC10194_00583 [crr] (relation type not given).
- Maltose/D-Glucose is linked to MCYN0757/NCTC10194_00583 [crr] (relation type not given).
- D-Glucose/D-Glucoside is linked to glcB (relation type not given).
- Sucrose is linked to treB (relation type not given).
- Arbutin/Salicin/Cellobiose is linked to MCYN0757/NCTC10194_00583 [crr] (relation type not given).
- alpha,alpha-Trehalose is linked to MCYN0757/NCTC10194_00583 [crr] (relation type not given).
- N-Acetylmuramate is linked to MCYN0757/NCTC10194_00583 [crr] (relation type not given).
- Ascorbate is linked to the complex of ulaA + ulaC + sgaB (relation type not given).

Genes
- ptsI (NCTC10194_00142): Phosphoenolpyruvate-protein phosphotransferase [K08483; EC 2.7.3.9]
- ptsH (NCTC10194_00225): PTS system phosphocarrier protein HPr [K02784]
- glcB (NCTC10194_00564): PTS system, glucose/glucosamine/beta-glucoside-specific, IICBA component [K20118; EC 2.7.1.199]
- MCYN0757 (NCTC10194_00314): Phosphotransferase system, EIIB [K02777; EC 2.7.1.-]
- NCTC10194_00583: Uncharacterised protein [K02777; EC 2.7.1.-]
- treB (NCTC10194_00240): EIIBC-Tre [K02810; EC 2.7.1.211]
- ulaC (NCTC10194_00459): ascorbate-specific PTS system enzyme II Ccomponent [K02821; EC 2.7.1.194]
- sgaB (NCTC10194_00460): Pentitol phosphotransferase enzyme II, bcomponent [K02822; EC 2.7.1.194]
- ulaA (NCTC10194_00461): Ascorbate-specific PTS system EIIC component [K03475]

Name of this pathway: Phosphotransferase system (PTS) - Mycoplasmopsis glycophila
KEGG pathway mgly02060
Class: Environmental Information Processing > Membrane transport
